A KEGG organism pathway
Organism: Quillaja saponaria (soapbark tree) (Eukaryotes > Plants > Eudicots > Quillaja family)
Projected from a reference pathway through KEGG orthologs, so not all of it need apply to this organism.

[Reaction sequence 1 (genes listed for only part of it)]
1) D-Galactose <=> alpha-D-Galactose (R10619, EC 5.1.3.3). Catalysed by aldose 1-epimerase: O6P43_008473, O6P43_009063, O6P43_004507, O6P43_005195, O6P43_022818.
2) alpha-D-Galactose => alpha-D-Galactose 1-phosphate. Reaction R01092. No gene is listed for this step.
3) alpha-D-Galactose 1-phosphate + UDP-glucose <=> UDP-alpha-D-galactose + D-Glucose 1-phosphate. UDP-glucose + alpha-D-Galactose 1-phosphate <=> D-Glucose 1-phosphate + UDP-alpha-D-galactose (R00955, EC 2.7.7.12). Catalysed by UDPglucose--hexose-1-phosphate uridylyltransferase: O6P43_009848.
4) UDP-alpha-D-galactose <=> UDP-glucose. UDP-glucose <=> UDP-alpha-D-galactose (R00291, EC 5.1.3.2). Catalysed by UDP-glucose 4-epimerase: O6P43_034211, O6P43_034348, O6P43_024049, O6P43_024214, O6P43_004196.

[Further reactions]
* D-Tagatose 6-phosphate <=> D-Tagatose 1,6-bisphosphate. D-Tagatose 6-phosphate + ATP <=> D-Tagatose 1,6-bisphosphate + ADP (R03236, EC 2.7.1.11). Catalysed by 6-phosphofructokinase 1: O6P43_007840, O6P43_018228, O6P43_027697, O6P43_012068, O6P43_019501, O6P43_003938, O6P43_004848, O6P43_033225.
* D-Tagatose 6-phosphate <=> D-Tagatose 1,6-bisphosphate. CTP + D-Tagatose 6-phosphate <=> CDP + D-Tagatose 1,6-bisphosphate (R03237, EC 2.7.1.11). Catalysed by 6-phosphofructokinase 1: O6P43_007840, O6P43_018228, O6P43_027697, O6P43_012068, O6P43_019501, O6P43_003938, O6P43_004848, O6P43_033225.
* D-Tagatose 6-phosphate <=> D-Tagatose 1,6-bisphosphate. UTP + D-Tagatose 6-phosphate <=> UDP + D-Tagatose 1,6-bisphosphate (R03238, EC 2.7.1.11). Catalysed by 6-phosphofructokinase 1: O6P43_007840, O6P43_018228, O6P43_027697, O6P43_012068, O6P43_019501, O6P43_003938, O6P43_004848, O6P43_033225.
* D-Tagatose 6-phosphate <=> D-Tagatose 1,6-bisphosphate. ITP + D-Tagatose 6-phosphate <=> IDP + D-Tagatose 1,6-bisphosphate (R03239, EC 2.7.1.11). Catalysed by 6-phosphofructokinase 1: O6P43_007840, O6P43_018228, O6P43_027697, O6P43_012068, O6P43_019501, O6P43_003938, O6P43_004848, O6P43_033225.
* alpha-D-Galactose 1-phosphate <=> UDP-alpha-D-galactose. UTP + alpha-D-Galactose 1-phosphate <=> Diphosphate + UDP-alpha-D-galactose (R00502, EC 2.7.7.64). Catalysed by UDP-sugar pyrophosphorylase: O6P43_019795, O6P43_015120.
* Lactose => alpha-D-Glucose + D-Galactose. Lactose + H2O <=> alpha-D-Glucose + D-Galactose (R01678, EC 3.2.1.23). Catalysed by beta-galactosidase: O6P43_029692; beta-galactosidase: O6P43_027637.
* alpha-D-Glucose <=> alpha-D-Glucose 6-phosphate. ATP + alpha-D-Glucose <=> ADP + alpha-D-Glucose 6-phosphate (R01786, EC 2.7.1.1). Catalysed by hexokinase: O6P43_033962, O6P43_007861, O6P43_018221, O6P43_027709, O6P43_018678, O6P43_020254, O6P43_003961.
* Galactan => D-Galactose. Galactan + H2O <=> D-Galactose + Galactan (R01105, EC 3.2.1.23). Catalysed by beta-galactosidase: O6P43_029692.
* UDP-alpha-D-galactose => alpha-D-Galactosyl-(1->3)-1D-myo-inositol. UDP-alpha-D-galactose + myo-Inositol <=> UDP + alpha-D-Galactosyl-(1->3)-1D-myo-inositol (R01192, EC 2.4.1.123). Catalysed by inositol 3-alpha-galactosyltransferase: O6P43_007287, O6P43_007405, O6P43_025288, O6P43_011012, O6P43_021902, O6P43_033172.
* alpha-D-Galactosyl-(1->3)-1D-myo-inositol <=> D-Galactose + myo-Inositol. alpha-D-Galactosyl-(1->3)-1D-myo-inositol + H2O <=> myo-Inositol + D-Galactose (R01194, EC 3.2.1.22). Catalysed by alpha-galactosidase: O6P43_008348, O6P43_013402, O6P43_013410, O6P43_005418, O6P43_014833, O6P43_032241.
* Sucrose + alpha-D-Galactosyl-(1->3)-1D-myo-inositol => Raffinose. alpha-D-Galactosyl-(1->3)-1D-myo-inositol + Sucrose <=> myo-Inositol + Raffinose (R02411, EC 2.4.1.82). Catalysed by raffinose synthase: O6P43_008926, O6P43_010149, O6P43_013445, O6P43_030841, O6P43_004655, O6P43_006526, O6P43_023131.
* Raffinose => Sucrose. Raffinose + H2O <=> D-Galactose + Sucrose (R01103, EC 3.2.1.22). Catalysed by alpha-galactosidase: O6P43_008348, O6P43_013402, O6P43_013410, O6P43_005418, O6P43_014833, O6P43_032241.
* Sucrose => D-Glucose + D-Fructose. Sucrose + H2O <=> D-Fructose + D-Glucose (R00801, EC 3.2.1.20, 3.2.1.26). Catalysed by alpha-glucosidase: O6P43_001388; beta-fructofuranosidase: O6P43_034117, O6P43_024313, O6P43_009595, O6P43_001659, O6P43_018314, O6P43_029898.
* Raffinose => Melibiose. Raffinose + H2O <=> Melibiose + D-Fructose (R02410, EC 3.2.1.26). Catalysed by beta-fructofuranosidase: O6P43_034117, O6P43_024313, O6P43_009595, O6P43_001659, O6P43_018314, O6P43_029898.
* Melibiose => D-Galactose + D-Glucose. Melibiose + H2O <=> D-Galactose + D-Glucose (R01101, EC 3.2.1.22). Catalysed by alpha-galactosidase: O6P43_008348, O6P43_013402, O6P43_013410, O6P43_005418, O6P43_014833, O6P43_032241.
* Raffinose => Stachyose. alpha-D-Galactosyl-(1->3)-1D-myo-inositol + Raffinose <=> myo-Inositol + Stachyose (R03418, EC 2.4.1.67). Catalysed by stachyose synthetase: O6P43_007272.
* Stachyose => D-Galactose + Raffinose. Stachyose + H2O <=> Raffinose + D-Galactose (R03634, EC 3.2.1.22). Catalysed by alpha-galactosidase: O6P43_008348, O6P43_013402, O6P43_013410, O6P43_005418, O6P43_014833, O6P43_032241.
* Stachyose => D-Gal alpha 1->6D-Gal alpha 1->6D-Glucose. Stachyose + H2O <=> D-Gal alpha 1->6D-Gal alpha 1->6D-Glucose + D-Fructose (R03635, EC 3.2.1.26). Catalysed by beta-fructofuranosidase: O6P43_034117, O6P43_024313, O6P43_009595, O6P43_001659, O6P43_018314, O6P43_029898.
* D-Gal alpha 1->6D-Gal alpha 1->6D-Glucose => Melibiose + D-Galactose. D-Gal alpha 1->6D-Gal alpha 1->6D-Glucose + H2O <=> D-Galactose + Melibiose (R05549, EC 3.2.1.22). Catalysed by alpha-galactosidase: O6P43_008348, O6P43_013402, O6P43_013410, O6P43_005418, O6P43_014833, O6P43_032241.
* D-Glucose 1-phosphate <=> UDP-glucose. UTP + D-Glucose 1-phosphate <=> Diphosphate + UDP-glucose (R00289, EC 2.7.7.64, 2.7.7.9). Catalysed by UTP--glucose-1-phosphate uridylyltransferase: O6P43_017113, O6P43_014235, O6P43_020537; UDP-sugar pyrophosphorylase: O6P43_019795, O6P43_015120.
* D-Glucose 1-phosphate <=> alpha-D-Glucose 6-phosphate (R00959, EC 5.4.2.2). Catalysed by phosphoglucomutase: O6P43_008291, O6P43_025881, O6P43_032529, O6P43_032534.
* 3-beta-D-Galactosyl-sn-glycerol <=> Glycerol + D-Galactose. 3-beta-D-Galactosyl-sn-glycerol + H2O <=> D-Galactose + Glycerol (R01104, EC 3.2.1.22). Catalysed by alpha-galactosidase: O6P43_008348, O6P43_013402, O6P43_013410, O6P43_005418, O6P43_014833, O6P43_032241.
* Epimelibiose <=> D-Mannose + D-Galactose. Epimelibiose + H2O <=> D-Mannose + D-Galactose (R01329, EC 3.2.1.22). Catalysed by alpha-galactosidase: O6P43_008348, O6P43_013402, O6P43_013410, O6P43_005418, O6P43_014833, O6P43_032241.
* Melibiitol <=> D-Sorbitol + D-Galactose. Melibiitol + H2O <=> D-Sorbitol + D-Galactose (R02926, EC 3.2.1.22). Catalysed by alpha-galactosidase: O6P43_008348, O6P43_013402, O6P43_013410, O6P43_005418, O6P43_014833, O6P43_032241.

The pathway described above: Galactose metabolism - Quillaja saponaria (soapbark tree)
KEGG pathway qsa00052
Class: Metabolism > Carbohydrate metabolism
